A KEGG organism pathway
Organism: Yoonia algicola (Prokaryotes > Bacteria > Alphaproteobacteria > Yoonia)
Projected from a reference pathway through KEGG orthologs, so not all of it need apply to this organism.
Only part of this genome's gene assignments is listed here.

Reactions
Thiamin monophosphate => Thiamine. Thiamin monophosphate + H2O <=> Thiamine + Orthophosphate (R02135, EC 3.1.3.100). Catalysed by ribosome biogenesis GTPase / thiamine phosphate phosphatase: rsgA (AABB28_10555).
5-(2-Hydroxyethyl)-4-methylthiazole => 4-Methyl-5-(2-phosphooxyethyl)thiazole. ATP + 5-(2-Hydroxyethyl)-4-methylthiazole <=> ADP + 4-Methyl-5-(2-phosphooxyethyl)thiazole (R04448, EC 2.7.1.50). Catalysed by hydroxyethylthiazole kinase: thiM (AABB28_16250).
Thiamin diphosphate => Thiamin monophosphate. Thiamin diphosphate + H2O <=> Thiamin monophosphate + Orthophosphate (R00615, EC 3.6.1.-). Catalysed by ribosome biogenesis GTPase / thiamine phosphate phosphatase: rsgA.
Thiamine => 4-Amino-5-hydroxymethyl-2-methylpyrimidine + 5-(2-Hydroxyethyl)-4-methylthiazole. Thiamine + H2O <=> 4-Amino-5-hydroxymethyl-2-methylpyrimidine + 5-(2-Hydroxyethyl)-4-methylthiazole + H+ (R02133, EC 3.5.99.2). Catalysed by thiaminase (transcriptional activator TenA): AABB28_04720.
4-Amino-5-aminomethyl-2-methylpyrimidine => 4-Amino-5-hydroxymethyl-2-methylpyrimidine. 4-Amino-5-aminomethyl-2-methylpyrimidine + H2O <=> 4-Amino-5-hydroxymethyl-2-methylpyrimidine + Ammonia (R09993, EC 3.5.99.2). Catalysed by thiaminase (transcriptional activator TenA): AABB28_04720.
D-Glyceraldehyde 3-phosphate + Pyruvate => 1-Deoxy-D-xylulose 5-phosphate. Pyruvate + D-Glyceraldehyde 3-phosphate <=> 1-Deoxy-D-xylulose 5-phosphate + CO2 (R05636, EC 2.2.1.7). Catalysed by 1-deoxy-D-xylulose-5-phosphate synthase: dxs (AABB28_13310).

Name of this pathway: Thiamine metabolism - Yoonia algicola
KEGG pathway yag00730
Class: Metabolism > Metabolism of cofactors and vitamins
